MapMan bin: RNA processing > RNA 3'-end processing > mRNA polyadenylation > Cleavage Stimulatory Factor (CstF) complex > component ESP1
Species: Oryza alta
Database: MapMan bin assignment (PLAZA 5.0)
Identifier: 16.3.1.3.4
Parent bin: RNA processing > RNA 3'-end processing > mRNA polyadenylation > Cleavage Stimulatory Factor (CstF) complex

Genes assigned to this bin (2):
- GWHGAZTO035684
- GWHGAZTO084619
